Regulon: Gorai.008G193700 targets (part 2 of 2)
Species: Gossypium raimondii
Database: PlantRegMap
Method: promoter scan with the factor's binding motif, no further support

Genes with the motif in their promoter, continued:
Gorai.008G073300, Gorai.008G212500, Gorai.011G038600, Gorai.008G232800, Gorai.010G088000, Gorai.012G130200, Gorai.004G015200, Gorai.006G143200, Gorai.011G280000, Gorai.010G115800, Gorai.005G080000, Gorai.003G019800, Gorai.009G213500, Gorai.007G230300, Gorai.009G157300, Gorai.008G143000, Gorai.011G224400, Gorai.004G062800, Gorai.001G108500, Gorai.001G033300, Gorai.001G166000, Gorai.002G201700, Gorai.007G075500, Gorai.009G403200, Gorai.006G141000,
Gorai.010G146200, Gorai.007G140700, Gorai.011G021400, Gorai.011G001800, Gorai.007G121500, Gorai.002G131600, Gorai.003G060100, Gorai.010G111600, Gorai.010G252600, Gorai.002G268100, Gorai.012G048500, Gorai.006G176500, Gorai.010G146900, Gorai.010G232700, Gorai.011G015100, Gorai.011G042200, Gorai.013G122200, Gorai.003G073800, Gorai.002G011500, Gorai.010G098400, Gorai.008G179800, Gorai.001G101000, Gorai.010G047100, Gorai.004G285900, Gorai.008G135900,
Gorai.011G263000, Gorai.007G126300, Gorai.008G293600, Gorai.013G170900, Gorai.005G063100, Gorai.N003300, Gorai.001G113400, Gorai.013G145500, Gorai.001G015200, Gorai.002G230800, Gorai.006G103900, Gorai.011G002900, Gorai.009G272900, Gorai.012G056700, Gorai.011G161900, Gorai.006G265800, Gorai.009G144800, Gorai.007G284000, Gorai.011G092500, Gorai.011G122200, Gorai.006G112100, Gorai.002G170800, Gorai.010G238100, Gorai.002G108600, Gorai.003G144900,
Gorai.008G218800, Gorai.003G028000, Gorai.008G054700, Gorai.007G157700, Gorai.003G033800, Gorai.006G255700, Gorai.013G133800, Gorai.008G169700, Gorai.001G228200, Gorai.004G087400, Gorai.011G226000, Gorai.009G103300, Gorai.009G110300, Gorai.004G213700, Gorai.005G001700, Gorai.003G032100, Gorai.008G109200, Gorai.010G097600, Gorai.013G134300, Gorai.010G104200, Gorai.009G022100, Gorai.010G228200, Gorai.007G275500, Gorai.010G074300, Gorai.013G121400,
Gorai.013G232100, Gorai.010G244400, Gorai.004G196500, Gorai.009G422900, Gorai.005G002800, Gorai.009G078600, Gorai.001G133500, Gorai.005G011100, Gorai.009G349600, Gorai.009G063500, Gorai.003G029100, Gorai.001G040900, Gorai.011G090900, Gorai.004G245200, Gorai.012G074400, Gorai.004G144700, Gorai.005G003000, Gorai.009G007400, Gorai.001G077800, Gorai.008G137500, Gorai.011G041700, Gorai.012G122700, Gorai.012G159100, Gorai.009G350400, Gorai.011G118900,
Gorai.013G084300, Gorai.003G090900, Gorai.003G087200, Gorai.008G015800, Gorai.004G006900, Gorai.009G006400, Gorai.003G135800, Gorai.010G238600, Gorai.002G033400, Gorai.004G064100, Gorai.005G112500, Gorai.013G265500, Gorai.003G079200, Gorai.007G317800, Gorai.007G173700, Gorai.002G177100, Gorai.001G027200, Gorai.003G175100, Gorai.010G186900, Gorai.011G105400, Gorai.009G079100, Gorai.007G108600, Gorai.008G290200, Gorai.005G258700, Gorai.007G338100,
Gorai.007G271300, Gorai.004G193500, Gorai.010G080000, Gorai.002G138800, Gorai.005G155500, Gorai.004G086900, Gorai.007G168800, Gorai.010G054700, Gorai.002G212500, Gorai.005G233800, Gorai.012G060800, Gorai.006G175500, Gorai.001G231700, Gorai.005G055900, Gorai.008G289300, Gorai.011G185100, Gorai.006G149100, Gorai.009G300200, Gorai.013G155300, Gorai.002G252400, Gorai.007G180500, Gorai.004G134000, Gorai.006G040800, Gorai.001G032200, Gorai.009G450300,
Gorai.006G225300, Gorai.003G113200, Gorai.013G157900, Gorai.004G064500, Gorai.013G179200, Gorai.003G097700, Gorai.013G171300, Gorai.009G314700, Gorai.012G009700, Gorai.008G074300, Gorai.001G049700, Gorai.001G255300, Gorai.010G214700, Gorai.011G157600, Gorai.013G247900, Gorai.006G091800, Gorai.001G076600, Gorai.012G087600, Gorai.002G148600, Gorai.012G028900, Gorai.013G074900, Gorai.006G117600, Gorai.005G164600, Gorai.007G000100, Gorai.010G199700,
Gorai.009G225600, Gorai.007G319300, Gorai.005G144800, Gorai.011G285000, Gorai.003G182400, Gorai.004G238600, Gorai.008G132000, Gorai.002G224000, Gorai.011G018500, Gorai.009G304900, Gorai.005G076400, Gorai.005G195600, Gorai.006G227500, Gorai.006G253800, Gorai.007G210100, Gorai.003G166900, Gorai.001G156200, Gorai.006G273300, Gorai.008G233900, Gorai.009G366500, Gorai.010G083500, Gorai.005G122600, Gorai.005G237400, Gorai.011G225000, Gorai.010G119300,
Gorai.003G001800, Gorai.002G017100, Gorai.N026200, Gorai.010G026500, Gorai.001G075700, Gorai.005G204000, Gorai.004G274000, Gorai.006G208800, Gorai.010G188900, Gorai.004G157600, Gorai.010G023900, Gorai.011G174900, Gorai.009G348900, Gorai.009G407400, Gorai.008G115200, Gorai.007G171500, Gorai.009G367600, Gorai.004G137500, Gorai.009G004900, Gorai.007G338400, Gorai.002G041300, Gorai.007G329600, Gorai.010G020400, Gorai.002G155100, Gorai.002G226900,
Gorai.009G223200, Gorai.010G093000, Gorai.004G265300, Gorai.010G188200, Gorai.011G252400, Gorai.007G353100, Gorai.001G001200, Gorai.008G082600, Gorai.012G151200, Gorai.012G107400, Gorai.012G113500, Gorai.004G194200, Gorai.005G068900, Gorai.009G356200, Gorai.004G249100, Gorai.012G020500, Gorai.001G135800, Gorai.003G088000, Gorai.009G094800, Gorai.007G235000, Gorai.003G052200, Gorai.008G087000, Gorai.010G057200, Gorai.013G189800, Gorai.009G310000,
Gorai.001G065900, Gorai.013G112300, Gorai.003G051900, Gorai.005G219800, Gorai.005G026700, Gorai.009G285300, Gorai.004G063400, Gorai.010G105000, Gorai.009G185700, Gorai.004G146500, Gorai.013G243800, Gorai.008G225200, Gorai.008G009800, Gorai.013G232700, Gorai.004G121000, Gorai.009G251600, Gorai.011G266400, Gorai.008G287000, Gorai.007G113900, Gorai.008G103300, Gorai.003G078700, Gorai.008G022900, Gorai.008G268000, Gorai.011G118800, Gorai.011G265100,
Gorai.010G021800, Gorai.004G237000, Gorai.001G183200, Gorai.009G342400, Gorai.006G100400, Gorai.002G071300, Gorai.006G068900, Gorai.010G082400, Gorai.009G156500, Gorai.004G164000, Gorai.011G115100, Gorai.001G261500, Gorai.004G131900, Gorai.001G184500, Gorai.010G106300, Gorai.006G175600, Gorai.011G255400, Gorai.011G127200, Gorai.007G081700, Gorai.004G180700, Gorai.013G001800, Gorai.013G164400, Gorai.004G230400, Gorai.010G195800, Gorai.007G206900,
Gorai.005G047900, Gorai.004G213000, Gorai.007G093500, Gorai.011G055200, Gorai.010G140800, Gorai.012G026400, Gorai.012G122500, Gorai.009G080600, Gorai.006G258700, Gorai.004G143000, Gorai.009G172800, Gorai.009G322700, Gorai.009G120800, Gorai.010G054100, Gorai.005G225600, Gorai.012G021200, Gorai.010G089900, Gorai.009G233100, Gorai.007G299200, Gorai.002G212400, Gorai.009G390400, Gorai.001G269700, Gorai.007G204700, Gorai.013G129200, Gorai.011G156300,
Gorai.002G188000, Gorai.002G021500, Gorai.001G192400, Gorai.009G064100, Gorai.007G077200, Gorai.009G406200, Gorai.004G159100, Gorai.010G147300, Gorai.004G216600, Gorai.006G077000, Gorai.010G167800, Gorai.001G060500, Gorai.002G029300, Gorai.011G074800, Gorai.012G024100, Gorai.007G339700, Gorai.001G253300, Gorai.010G101600, Gorai.009G107800, Gorai.004G140800, Gorai.009G136500, Gorai.013G080800, Gorai.010G243600, Gorai.009G019600, Gorai.008G145300,
Gorai.007G235500, Gorai.N001000, Gorai.010G159300, Gorai.006G145800, Gorai.004G293400, Gorai.013G104200, Gorai.006G165100, Gorai.008G065700, Gorai.007G215900, Gorai.011G091800, Gorai.002G257500, Gorai.009G004000, Gorai.008G224200, Gorai.009G210700, Gorai.007G285100, Gorai.N016300, Gorai.007G326300, Gorai.011G239500, Gorai.004G090000, Gorai.012G088600, Gorai.009G223100, Gorai.007G147800, Gorai.009G052600, Gorai.009G439500, Gorai.002G267600,
Gorai.008G228000, Gorai.010G239600, Gorai.002G214800, Gorai.009G391200, Gorai.010G184800, Gorai.006G236600, Gorai.007G169300, Gorai.004G102200, Gorai.006G223100, Gorai.002G136400, Gorai.013G170300, Gorai.003G018600, Gorai.006G180400, Gorai.004G263400, Gorai.005G029900, Gorai.004G067800, Gorai.009G311300, Gorai.005G160900, Gorai.010G133600, Gorai.011G062100, Gorai.012G145500, Gorai.013G098500, Gorai.009G240300, Gorai.004G114200, Gorai.009G220500,
Gorai.010G086600, Gorai.004G271800, Gorai.013G099000, Gorai.003G075800, Gorai.007G089400, Gorai.013G030700, Gorai.001G046000, Gorai.009G331700, Gorai.012G147300, Gorai.013G182100, Gorai.010G226300, Gorai.013G017700, Gorai.013G055200, Gorai.012G030300, Gorai.002G264700, Gorai.011G160600, Gorai.003G089400, Gorai.002G176100, Gorai.004G115300, Gorai.007G019400, Gorai.010G219200, Gorai.002G047200, Gorai.001G179800, Gorai.013G011300, Gorai.003G039300,
Gorai.003G045700, Gorai.003G038800, Gorai.001G235600, Gorai.013G257500, Gorai.006G095900, Gorai.011G041400, Gorai.008G025300, Gorai.003G035700, Gorai.010G207500, Gorai.006G154000, Gorai.002G207600, Gorai.003G128800, Gorai.012G123800, Gorai.005G211200, Gorai.006G106100, Gorai.005G193500, Gorai.001G133400, Gorai.006G130000, Gorai.004G118400, Gorai.008G250800, Gorai.007G083300, Gorai.001G037400, Gorai.005G046000, Gorai.006G267200, Gorai.004G191400,
Gorai.011G190800, Gorai.007G000700, Gorai.007G139600, Gorai.011G080500, Gorai.010G067600, Gorai.009G402800, Gorai.001G157800, Gorai.001G273500, Gorai.007G197900, Gorai.001G106700, Gorai.007G233900, Gorai.003G126200, Gorai.007G008200, Gorai.003G131500, Gorai.012G089600, Gorai.007G214900, Gorai.002G101700, Gorai.003G159000, Gorai.006G224500, Gorai.008G280900, Gorai.005G122000, Gorai.010G103000, Gorai.003G022900, Gorai.007G301100, Gorai.005G185200,
Gorai.007G225500, Gorai.005G122300, Gorai.011G267400, Gorai.011G104900, Gorai.N002300, Gorai.003G117600, Gorai.011G184000, Gorai.007G043700, Gorai.007G268900, Gorai.001G082100, Gorai.001G176700, Gorai.008G020600, Gorai.002G194700, Gorai.009G354700, Gorai.010G089200, Gorai.006G062100, Gorai.008G284800, Gorai.013G067600, Gorai.008G167400, Gorai.010G222300, Gorai.002G201400, Gorai.002G005500, Gorai.004G068400, Gorai.005G236800, Gorai.007G340900,
Gorai.007G278000, Gorai.002G043700, Gorai.008G018900, Gorai.003G160600, Gorai.010G132900, Gorai.007G220400, Gorai.010G127100, Gorai.010G180100, Gorai.009G366600, Gorai.013G261900, Gorai.005G076200, Gorai.011G195200, Gorai.001G034900, Gorai.009G420400, Gorai.006G064300, Gorai.009G017400, Gorai.010G156700, Gorai.010G122200, Gorai.003G185200, Gorai.012G018700, Gorai.011G065300, Gorai.004G212800, Gorai.004G012300, Gorai.006G261100, Gorai.003G006900,
Gorai.003G100800, Gorai.010G095300, Gorai.007G055600, Gorai.005G198100, Gorai.010G246000, Gorai.011G051500, Gorai.009G090200, Gorai.001G110400, Gorai.001G192600, Gorai.008G247600, Gorai.009G327600, Gorai.012G172400, Gorai.005G230000, Gorai.004G135700, Gorai.007G257100, Gorai.002G074100, Gorai.005G204500, Gorai.013G093400, Gorai.009G142600, Gorai.004G002500, Gorai.007G164600, Gorai.006G267300, Gorai.006G078000, Gorai.012G161400, Gorai.012G006200,
Gorai.010G113700, Gorai.009G063600, Gorai.006G147600, Gorai.006G274000, Gorai.006G266500, Gorai.013G232900, Gorai.013G250600, Gorai.006G038200, Gorai.009G108700, Gorai.012G176500, Gorai.002G186100, Gorai.004G201100, Gorai.007G286800, Gorai.009G218700, Gorai.007G091900, Gorai.005G253000, Gorai.001G001400, Gorai.008G210400, Gorai.009G424300, Gorai.001G209900, Gorai.005G158700, Gorai.007G146200, Gorai.008G234600, Gorai.004G274600, Gorai.010G063100,
Gorai.010G176700, Gorai.003G144000, Gorai.011G293400, Gorai.013G158700, Gorai.003G059800, Gorai.007G331500, Gorai.001G250800, Gorai.004G259100, Gorai.009G408200, Gorai.002G149800, Gorai.007G221900, Gorai.009G134600, Gorai.008G195800, Gorai.002G191900, Gorai.004G031300, Gorai.007G170900, Gorai.003G142800, Gorai.007G241300, Gorai.013G033800, Gorai.007G339000, Gorai.012G029500, Gorai.004G099000, Gorai.005G114900, Gorai.009G366400, Gorai.002G172300,
Gorai.007G030400, Gorai.013G042000, Gorai.006G036400, Gorai.005G136700, Gorai.009G412500, Gorai.006G083500, Gorai.001G120200, Gorai.002G114900, Gorai.004G100800, Gorai.001G175300, Gorai.007G012500, Gorai.007G137700, Gorai.008G151900, Gorai.011G210800, Gorai.007G244400, Gorai.002G106300, Gorai.011G268200, Gorai.009G240400, Gorai.004G056400, Gorai.011G169600, Gorai.007G201100, Gorai.007G335800, Gorai.006G066000, Gorai.011G078600, Gorai.013G144500,
Gorai.004G070400, Gorai.001G035800, Gorai.007G050900, Gorai.001G085900, Gorai.008G127200, Gorai.012G083000, Gorai.011G102000, Gorai.006G003400, Gorai.006G175900, Gorai.013G256400, Gorai.003G141400, Gorai.009G109900, Gorai.001G147500, Gorai.011G135200, Gorai.005G254200, Gorai.011G195100, Gorai.002G082100, Gorai.011G139700, Gorai.010G207200, Gorai.010G140900, Gorai.009G332200, Gorai.009G445900, Gorai.005G108700, Gorai.004G169000, Gorai.008G269500,
Gorai.010G035400, Gorai.011G102400, Gorai.002G099900, Gorai.011G103200, Gorai.005G067400, Gorai.004G004300, Gorai.002G227000, Gorai.004G255800, Gorai.006G270400, Gorai.004G039800, Gorai.007G139200, Gorai.013G258700, Gorai.011G288800, Gorai.006G263200, Gorai.010G126000, Gorai.002G162500, Gorai.009G187400, Gorai.010G128800, Gorai.009G046000, Gorai.009G092500, Gorai.006G268400, Gorai.013G057200, Gorai.008G090000, Gorai.013G044300, Gorai.009G207900,
Gorai.002G010000, Gorai.005G089900, Gorai.001G007000, Gorai.011G278500, Gorai.005G053700, Gorai.001G218500, Gorai.004G283900, Gorai.008G013300, Gorai.009G243500, Gorai.009G233400, Gorai.013G064600, Gorai.002G250100, Gorai.001G112900, Gorai.012G132900, Gorai.009G201600, Gorai.007G306800, Gorai.009G009000, Gorai.004G009900, Gorai.011G107900, Gorai.001G265500, Gorai.008G294000, Gorai.003G138700, Gorai.008G195100, Gorai.002G114300, Gorai.001G254300,
Gorai.010G126200, Gorai.008G093200, Gorai.012G116200, Gorai.003G026700, Gorai.009G288200, Gorai.011G134900, Gorai.007G155500, Gorai.008G213600, Gorai.001G254100, Gorai.009G176800, Gorai.010G140200, Gorai.007G051800, Gorai.004G166600, Gorai.007G133900, Gorai.001G214100, Gorai.004G234400, Gorai.013G157300, Gorai.007G153800, Gorai.003G036200, Gorai.001G250600, Gorai.004G081200, Gorai.013G179700, Gorai.011G210200, Gorai.003G084700, Gorai.004G009300,
Gorai.013G179800, Gorai.010G022600, Gorai.007G244100, Gorai.003G112300, Gorai.001G053900, Gorai.008G172800, Gorai.005G262600, Gorai.002G225600, Gorai.002G233200, Gorai.004G171800, Gorai.013G209000, Gorai.001G131000, Gorai.006G271300, Gorai.009G193300, Gorai.007G296700, Gorai.013G245400, Gorai.008G157300, Gorai.007G085100, Gorai.002G148400, Gorai.009G259200, Gorai.008G088000, Gorai.004G026500, Gorai.009G407900, Gorai.005G123400, Gorai.008G200200,
Gorai.013G156000, Gorai.011G041000, Gorai.002G052300, Gorai.006G205500, Gorai.009G055400, Gorai.007G131900, Gorai.005G189600, Gorai.009G087400, Gorai.010G121200, Gorai.006G247200, Gorai.007G289100, Gorai.007G002400, Gorai.008G267000, Gorai.013G234600, Gorai.008G205200, Gorai.007G226500, Gorai.007G286600, Gorai.006G167200, Gorai.006G052600, Gorai.001G019000, Gorai.006G026300, Gorai.011G248700, Gorai.011G057200, Gorai.009G039600, Gorai.008G177700,
Gorai.009G009800, Gorai.007G030700, Gorai.009G007700, Gorai.013G041800, Gorai.003G175800, Gorai.009G101300, Gorai.004G232600, Gorai.009G226000, Gorai.003G143400, Gorai.004G238400, Gorai.006G135500, Gorai.007G129300, Gorai.005G258900, Gorai.006G021400, Gorai.011G126900, Gorai.004G199400, Gorai.002G020400, Gorai.008G050700, Gorai.007G163800, Gorai.008G082800, Gorai.012G017200, Gorai.011G025800, Gorai.003G187200, Gorai.005G030500, Gorai.006G177300,
Gorai.010G053300, Gorai.009G097800, Gorai.011G070700, Gorai.002G239500, Gorai.007G050400, Gorai.006G100300, Gorai.009G103600, Gorai.005G016400, Gorai.002G087200, Gorai.004G209800, Gorai.005G167900, Gorai.009G318200, Gorai.002G144600, Gorai.008G266500, Gorai.013G137900, Gorai.004G133200, Gorai.008G214300, Gorai.005G051500, Gorai.005G223400, Gorai.011G153900, Gorai.011G171700, Gorai.013G086500, Gorai.002G103000, Gorai.002G002200, Gorai.008G134900,
Gorai.007G380000, Gorai.008G187200, Gorai.012G050200, Gorai.008G215200, Gorai.009G248200, Gorai.012G085300, Gorai.009G217500, Gorai.001G005400, Gorai.006G154500, Gorai.009G254800, Gorai.007G084600, Gorai.010G107700, Gorai.007G184800, Gorai.003G132000, Gorai.013G197700, Gorai.001G095400, Gorai.011G167400, Gorai.009G026000, Gorai.007G336100, Gorai.003G147200, Gorai.005G217500, Gorai.003G162600, Gorai.008G121100, Gorai.009G230700, Gorai.013G085000,
Gorai.010G219100, Gorai.008G174300, Gorai.009G439800, Gorai.007G287000, Gorai.007G336700, Gorai.009G154700, Gorai.008G205600, Gorai.007G117500, Gorai.006G023000, Gorai.002G103300, Gorai.004G200200, Gorai.002G250800, Gorai.007G049700, Gorai.012G150500, Gorai.012G158900, Gorai.009G141600, Gorai.008G105200, Gorai.007G148100, Gorai.004G259700, Gorai.009G178600, Gorai.007G214100, Gorai.013G146300, Gorai.007G056800, Gorai.003G037100, Gorai.009G275700,
Gorai.006G108900, Gorai.004G068200, Gorai.006G224700, Gorai.012G172200, Gorai.009G047800, Gorai.011G138900, Gorai.008G137400, Gorai.009G195000, Gorai.007G143600, Gorai.007G017600, Gorai.005G232000, Gorai.007G373400, Gorai.012G181700, Gorai.013G218600, Gorai.011G175600, Gorai.007G202200, Gorai.011G195400, Gorai.007G075400, Gorai.009G104400, Gorai.003G163200, Gorai.008G207500, Gorai.008G293000, Gorai.007G170000, Gorai.013G216500, Gorai.004G146300,
Gorai.010G137500, Gorai.012G148600, Gorai.013G105000, Gorai.006G196500, Gorai.001G262700, Gorai.012G144000, Gorai.012G131600, Gorai.012G148900, Gorai.013G097600, Gorai.013G049000, Gorai.007G071400, Gorai.013G186600, Gorai.009G231900, Gorai.013G220700, Gorai.009G081100, Gorai.010G126600, Gorai.006G005900, Gorai.006G154900, Gorai.012G119900, Gorai.009G143800, Gorai.004G144500, Gorai.007G203200, Gorai.004G223000, Gorai.006G253300, Gorai.006G106300,
Gorai.004G210200, Gorai.009G231800, Gorai.011G271000, Gorai.011G202000, Gorai.004G258900, Gorai.002G027700, Gorai.003G113900, Gorai.004G057400, Gorai.009G322600, Gorai.013G269600, Gorai.008G275500, Gorai.005G125300, Gorai.007G080600, Gorai.008G235600, Gorai.005G184400, Gorai.007G074500, Gorai.012G085200, Gorai.011G177200, Gorai.008G077300, Gorai.007G248700, Gorai.011G234400, Gorai.005G232600, Gorai.008G037000, Gorai.011G195800, Gorai.007G002500,
Gorai.001G236300, Gorai.007G083800, Gorai.005G082900, Gorai.009G096700, Gorai.007G103700, Gorai.013G048000, Gorai.003G036100, Gorai.009G201100, Gorai.002G159900, Gorai.002G076300, Gorai.008G078400, Gorai.002G197300, Gorai.009G377200, Gorai.008G158800, Gorai.011G266900, Gorai.005G040700, Gorai.006G172000, Gorai.011G141100, Gorai.009G028500, Gorai.009G404100, Gorai.011G209100, Gorai.009G208300, Gorai.010G172100, Gorai.007G008000, Gorai.006G162700,
Gorai.012G164500, Gorai.001G035000, Gorai.009G413100, Gorai.002G167900, Gorai.012G064500, Gorai.005G103700, Gorai.008G224800, Gorai.001G139600, Gorai.006G082100, Gorai.002G112200, Gorai.012G032600, Gorai.005G218200, Gorai.009G076100, Gorai.003G119600, Gorai.002G145100, Gorai.009G002600, Gorai.001G181600, Gorai.003G131400, Gorai.006G067300, Gorai.013G175200, Gorai.013G044000, Gorai.005G110000, Gorai.009G192300, Gorai.009G147900, Gorai.002G127000,
Gorai.003G035900, Gorai.010G075100, Gorai.002G058800, Gorai.009G401700, Gorai.006G116400, Gorai.006G122600, Gorai.009G406100, Gorai.012G181800, Gorai.008G113900, Gorai.007G053400, Gorai.003G041500, Gorai.013G045700, Gorai.009G255100, Gorai.N016700, Gorai.004G271600, Gorai.006G030800, Gorai.008G233100, Gorai.004G114400, Gorai.013G229500, Gorai.006G002900, Gorai.013G049500, Gorai.011G190600, Gorai.008G253600, Gorai.007G075200, Gorai.006G209300,
Gorai.012G028600, Gorai.004G261900, Gorai.002G223800, Gorai.008G270600, Gorai.008G028600, Gorai.009G141800, Gorai.004G246000, Gorai.013G177300, Gorai.005G130200, Gorai.013G063700, Gorai.003G176200, Gorai.006G068800, Gorai.013G030100, Gorai.008G060400, Gorai.002G249900, Gorai.003G062800, Gorai.008G119500, Gorai.009G285500, Gorai.006G238400, Gorai.011G290800, Gorai.010G190900, Gorai.013G123300, Gorai.012G140200, Gorai.012G144100, Gorai.010G086100,
Gorai.007G282500, Gorai.007G040000, Gorai.009G351400, Gorai.003G114200, Gorai.012G071200, Gorai.011G186700, Gorai.010G237200, Gorai.004G236600, Gorai.007G207400, Gorai.011G079700, Gorai.002G090900, Gorai.001G195400, Gorai.003G136500, Gorai.004G185300, Gorai.007G280500, Gorai.002G089800, Gorai.004G115900, Gorai.001G114400, Gorai.006G171800, Gorai.002G060200, Gorai.010G180900, Gorai.003G047700, Gorai.009G197200, Gorai.007G042900, Gorai.010G067800,
Gorai.004G176700, Gorai.007G141500, Gorai.001G150400, Gorai.009G155700, Gorai.012G157800, Gorai.010G174600, Gorai.007G319000, Gorai.008G296600, Gorai.002G205900, Gorai.009G100700, Gorai.008G049800, Gorai.007G339100, Gorai.004G246200, Gorai.005G150200, Gorai.002G109300, Gorai.009G253600, Gorai.005G062400, Gorai.013G076200, Gorai.011G047100, Gorai.009G135300, Gorai.010G033100, Gorai.003G120300, Gorai.010G176100, Gorai.012G133500, Gorai.009G000600,
Gorai.003G081800, Gorai.002G219700, Gorai.009G095700, Gorai.003G106400, Gorai.002G157700, Gorai.005G034600, Gorai.004G157500, Gorai.009G407200, Gorai.008G064000, Gorai.010G251300, Gorai.007G107500, Gorai.001G064200, Gorai.002G001400, Gorai.005G122200, Gorai.001G108000, Gorai.010G115900, Gorai.012G177100, Gorai.007G202000, Gorai.012G187400, Gorai.012G120400, Gorai.009G116000, Gorai.001G191800, Gorai.008G216200, Gorai.004G078100, Gorai.006G234800,
Gorai.002G067900, Gorai.003G112400, Gorai.009G135200, Gorai.009G041800, Gorai.002G052400, Gorai.002G238000, Gorai.009G038800, Gorai.004G136700, Gorai.006G113100, Gorai.009G304200, Gorai.N027700, Gorai.008G052700, Gorai.005G207300, Gorai.001G030000, Gorai.007G204400, Gorai.004G271700, Gorai.002G041700, Gorai.004G250700, Gorai.002G129700, Gorai.013G222700, Gorai.001G254400, Gorai.011G046000, Gorai.008G069600, Gorai.008G298200, Gorai.013G063000,
Gorai.007G075800, Gorai.004G290500, Gorai.007G061400, Gorai.008G176500, Gorai.011G083200, Gorai.008G155900, Gorai.008G034400, Gorai.004G267800, Gorai.006G033200, Gorai.012G028400, Gorai.006G258400, Gorai.008G140800, Gorai.009G125300, Gorai.001G014100, Gorai.013G248200, Gorai.013G184500, Gorai.009G069100, Gorai.007G228300, Gorai.007G197100, Gorai.007G337200, Gorai.005G258000, Gorai.003G154300, Gorai.013G219500, Gorai.009G044100, Gorai.013G143500,
Gorai.008G047200, Gorai.004G112800, Gorai.009G212800, Gorai.007G124100, Gorai.007G120000, Gorai.002G001600, Gorai.002G195300, Gorai.001G156800, Gorai.007G276100, Gorai.007G338900, Gorai.007G244200, Gorai.009G245400, Gorai.010G175100, Gorai.006G252200, Gorai.008G084600, Gorai.011G288700, Gorai.003G128500, Gorai.002G002000, Gorai.013G148700, Gorai.007G144400, Gorai.004G015300, Gorai.009G376900, Gorai.013G187000, Gorai.004G071100, Gorai.003G059300,
Gorai.006G109700, Gorai.011G240700, Gorai.010G220000, Gorai.004G040300, Gorai.011G192400, Gorai.006G258200, Gorai.N017000, Gorai.013G045800, Gorai.008G210500, Gorai.006G100600, Gorai.012G072100, Gorai.010G159800, Gorai.002G223300, Gorai.013G268900, Gorai.001G164800, Gorai.011G281800, Gorai.011G200500, Gorai.009G235500, Gorai.002G210500, Gorai.005G157700, Gorai.005G018000, Gorai.001G070700, Gorai.008G191500, Gorai.005G197800, Gorai.013G133500,
Gorai.008G050600, Gorai.010G174800, Gorai.001G262600, Gorai.007G078000, Gorai.011G046400, Gorai.002G112700, Gorai.009G363000, Gorai.010G183500, Gorai.007G271200, Gorai.001G073300, Gorai.001G196100, Gorai.013G251700, Gorai.007G097400, Gorai.010G169700, Gorai.011G068800, Gorai.004G138100, Gorai.011G167900, Gorai.002G044300, Gorai.004G102900, Gorai.002G164000, Gorai.006G081800, Gorai.005G072900, Gorai.010G241600, Gorai.013G022200, Gorai.013G233700,
Gorai.011G222800, Gorai.008G070800, Gorai.001G206500, Gorai.013G076400, Gorai.008G167300, Gorai.011G010700, Gorai.012G055300, Gorai.008G021400, Gorai.009G345900, Gorai.012G174300, Gorai.002G107800, Gorai.009G418100, Gorai.008G110700, Gorai.007G070900, Gorai.007G367000, Gorai.006G195400, Gorai.002G210900, Gorai.009G025300, Gorai.006G123900, Gorai.003G143900, Gorai.006G006300, Gorai.007G278900, Gorai.009G168200, Gorai.001G149700, Gorai.003G005600,
Gorai.009G017000, Gorai.002G211900, Gorai.008G114400, Gorai.006G121000, Gorai.009G172200, Gorai.008G137300, Gorai.003G062200, Gorai.008G023000, Gorai.009G138600, Gorai.009G272300, Gorai.004G281600, Gorai.009G151600, Gorai.005G087500, Gorai.001G111900, Gorai.002G054600, Gorai.006G046900, Gorai.N021700, Gorai.011G145900, Gorai.008G048200, Gorai.008G254900, Gorai.012G017000, Gorai.009G215600, Gorai.007G205700, Gorai.001G195900, Gorai.005G258300,
Gorai.006G033300, Gorai.011G008500, Gorai.010G035100, Gorai.003G186900, Gorai.008G009900, Gorai.003G086700, Gorai.007G318400, Gorai.006G000200, Gorai.009G040000, Gorai.004G117900, Gorai.009G057000, Gorai.009G400500, Gorai.008G109700, Gorai.002G071000, Gorai.007G311000, Gorai.011G208300, Gorai.005G098600, Gorai.007G282800, Gorai.007G226700, Gorai.007G170500, Gorai.008G064100, Gorai.009G294500, Gorai.003G050300, Gorai.011G185400, Gorai.008G239900,
Gorai.013G206300, Gorai.004G126000, Gorai.013G120400, Gorai.011G187600, Gorai.005G113700, Gorai.007G072600, Gorai.010G217900, Gorai.009G002800, Gorai.013G063600, Gorai.005G206700, Gorai.002G131700, Gorai.010G138500, Gorai.001G093100, Gorai.009G005400, Gorai.012G169600, Gorai.013G193900, Gorai.009G117700, Gorai.011G200600, Gorai.009G075600, Gorai.008G085200, Gorai.011G106900, Gorai.011G175700, Gorai.002G250600, Gorai.008G166900, Gorai.006G063900,
Gorai.011G277300, Gorai.011G077500, Gorai.009G091700, Gorai.005G196700, Gorai.004G133600, Gorai.012G045800, Gorai.008G032000, Gorai.005G197600, Gorai.006G214800, Gorai.013G162500, Gorai.006G044600, Gorai.004G181900, Gorai.006G100700, Gorai.002G192400, Gorai.009G073700, Gorai.001G228600, Gorai.011G291400, Gorai.002G089300, Gorai.001G182300, Gorai.009G014400, Gorai.004G060500, Gorai.001G209600, Gorai.012G093500, Gorai.005G168400, Gorai.003G044100,
Gorai.002G245600, Gorai.007G029900, Gorai.013G134100, Gorai.010G017300, Gorai.013G265700, Gorai.004G286200, Gorai.010G179300, Gorai.009G060900, Gorai.009G039800, Gorai.008G207200, Gorai.001G190700, Gorai.007G006800, Gorai.011G190200, Gorai.007G145900, Gorai.010G029200, Gorai.013G107200, Gorai.002G193100, Gorai.009G451400, Gorai.008G274800, Gorai.001G225300, Gorai.004G029900, Gorai.008G170100, Gorai.012G147400, Gorai.007G281000, Gorai.004G183800,
Gorai.001G094700, Gorai.013G187600, Gorai.011G005900, Gorai.004G177800, Gorai.012G122800, Gorai.005G182100, Gorai.011G064500, Gorai.011G020500, Gorai.008G055400, Gorai.008G277900, Gorai.012G110400, Gorai.009G187600, Gorai.007G112500, Gorai.006G241200, Gorai.009G022300, Gorai.006G165400, Gorai.013G258800, Gorai.003G034200, Gorai.006G058800, Gorai.001G016200, Gorai.002G079700, Gorai.012G171900, Gorai.004G281100, Gorai.011G153400, Gorai.006G114800,
Gorai.013G220200, Gorai.007G344900, Gorai.005G146500, Gorai.007G297300, Gorai.011G030200, Gorai.008G260200, Gorai.009G023600, Gorai.007G359600, Gorai.008G060500, Gorai.011G115800, Gorai.009G287200, Gorai.003G153600, Gorai.012G173400, Gorai.010G236300, Gorai.010G226700, Gorai.007G157200, Gorai.010G082800, Gorai.009G432100, Gorai.006G004600, Gorai.010G138800, Gorai.009G134100, Gorai.004G185800, Gorai.009G171300, Gorai.003G124500, Gorai.013G020500,
Gorai.002G162600, Gorai.010G095600, Gorai.007G222600, Gorai.011G275900, Gorai.006G096400, Gorai.007G157100, Gorai.007G262600, Gorai.001G120600, Gorai.004G093200, Gorai.N007500, Gorai.006G110300, Gorai.001G006800, Gorai.008G149800, Gorai.005G171900, Gorai.004G235900, Gorai.008G049900, Gorai.010G174900, Gorai.009G204700, Gorai.005G209300, Gorai.004G023400, Gorai.012G132200, Gorai.004G108600
